16bestgem Chordaria linearis, a genome-scale metabolic model of Chordaria linearis: subsystems with one or two reactions (part 6 of 11)

- L-kynurenine + dioxygen + NADPH + H+ => 3-hydroxy-L-kynurenine + H2O + NADP+ in the cytosol. Kynurenine 3-monooxygenase, encoded by (C_linearis_contig14_2771_1) or (C_linearis_contig48_11336_1) or (C_linearis_contig4_10044_1) or (C_linearis_contig27_6923_1) or (C_linearis_contig104_902_1 and C_linearis_contig104_903_1) or (C_linearis_contig19_4563_1 and C_linearis_contig19_4555_1) or (C_linearis_contig19_4557_1) or (C_linearis_contig6_13191_1) or (C_linearis_contig19_4557_1 and C_linearis_contig19_4563_1 and C_linearis_contig19_4555_1).
- L-tryptophan + dioxygen => N-Formyl-L-kynurenine in the cytosol. D-tryptophan:oxygen 2,3-oxidoreductase (decyclizing), encoded by C_linearis_contig52_12110_1.
Subsystem: 3-hydroxy-4-methyl-anthranilate biosynthesis II

- β-D-fructofuranose 6-phosphate + L-glutamine <=> D-glucosamine 6-phosphate + L-glutamate in the cytosol. D-fructose-6-phosphate amidotransferase, encoded by (C_linearis_contig25_6288_1) or (C_linearis_contig4_9835_1) or (C_linearis_contig83_16059_1) or (C_linearis_contig21_5386_1) or (C_linearis_contig100_683_1 and C_linearis_contig83_16059_1 and C_linearis_contig4_9835_1) or (C_linearis_contig100_683_1 and C_linearis_contig83_16059_1).
Subsystem: CMP-legionaminate biosynthesis I

- (S)-lactate + 2 an oxidized c-type cytochrome => pyruvate + 2 a reduced c-type cytochrome + 2 H+ in the cytosol. (S)-lactate:ferricytochrome-c 2-oxidoreductase, encoded by (C_linearis_contig3_7985_1) or (C_linearis_contig27_6778_1).
Subsystem: methylglyoxal degradation V

- xylitol + NADP+ <=> L-xylulose + NADPH + H+ in the cytosol. Xylitol:NADP+ 4-oxidoreductase (L-xylulose-forming), encoded by (C_linearis_contig8_15604_1) or (C_linearis_contig106_1000_1) or (C_linearis_contig8_15603_1) or (C_linearis_contig8_15604_1 and C_linearis_contig8_15603_1) or (C_linearis_contig8_15604_1 and C_linearis_contig8_15603_1 and C_linearis_contig106_1000_1) or (C_linearis_contig111_1479_1 and C_linearis_contig111_1489_1).
Subsystem: L-arabinose degradation II

- (3S)-2,3-epoxy-2,3-dihydrosqualene => lanosterol in the cytosol. (S)-2,3-Epoxysqualene mutase (cyclizing, lanosterol-forming), encoded by C_linearis_contig1_314_1.
Subsystem: lanosterol biosynthesis

- dioxygen + linoleate => (13S)-HPODE in the cytosol. Linoleate:oxygen 13-oxidoreductase, encoded by (C_linearis_contig8_15569_1) or (C_linearis_contig38_9530_1) or (C_linearis_contig38_9531_1) or (C_linearis_contig8_15678_1).
Subsystem: divinyl ether biosynthesis II

- dioxygen + linoleate => (13S)-HPODE in the cytosol. Linoleate:oxygen 13-oxidoreductase, encoded by (C_linearis_contig8_15569_1) or (C_linearis_contig38_9530_1) or (C_linearis_contig38_9531_1) or (C_linearis_contig8_15678_1).
- dioxygen + α-linolenate => 13(S)-HPOTE in the cytosol. rxn07659, encoded by (C_linearis_contig8_15569_1) or (C_linearis_contig38_9530_1) or (C_linearis_contig38_9531_1) or (C_linearis_contig8_15678_1).
Subsystem: traumatin and (Z)-3-hexen-1-yl acetate biosynthesis

- malonyl-CoA + a soluble [acyl-carrier protein] => CoA + a malonyl-[acp] in the cytosol. malonyl-ACP:[acyl-carrier-protein] transferase, encoded by C_linearis_contig30_8119_1.
Subsystem: fatty acid biosynthesis (plant mitochondria)

- malonyl-CoA + a soluble [acyl-carrier protein] => CoA + a malonyl-[acp] in the cytosol. malonyl-ACP:[acyl-carrier-protein] transferase, encoded by C_linearis_contig30_8119_1.
Subsystem: mupirocin biosynthesis

- H+ + malonyl-CoA => CO2 + acetyl-CoA in the cytosol. Malonyl-CoA carboxy-lyase, encoded by (C_linearis_contig38_9530_1) or (C_linearis_contig22_5597_1) or (C_linearis_contig38_9531_1) or (C_linearis_contig38_9531_1 and C_linearis_contig38_9530_1).
Subsystem: tetracenomycin C biosynthesis

- acetyl-CoA + H2O + glyoxylate => H+ + (S)-malate + CoA in the cytosol. L-Malate glyoxylate-lyase (CoA-acetylating), encoded by C_linearis_contig15_3195_1.
- (R)-methylmalonyl-CoA <=> succinyl-CoA in the cytosol. (R)-2-Methyl-3-oxopropanoyl-CoA CoA-carbonylmutase, encoded by (C_linearis_contig10_524_1) or (C_linearis_contig53_12200_1) or (C_linearis_contig37_9266_1) or (C_linearis_contig20_5261_1) or (C_linearis_contig17_4042_1) or (C_linearis_contig60_13231_1) or (C_linearis_contig13_2322_1) or (C_linearis_contig66_13921_1) or (C_linearis_contig22_5686_1).
Subsystem: crotonyl-CoA/ethylmalonyl-CoA/hydroxybutyryl-CoA cycle (engineered)

- D-mannopyranose 6-phosphate <=> β-D-fructofuranose 6-phosphate in the cytosol. D-mannose-6-phosphate aldose-ketose-isomerase, encoded by (C_linearis_contig72_14880_1) or (C_linearis_contig3_7908_1 and C_linearis_contig72_14921_1 and C_linearis_contig68_14116_1 and C_linearis_contig68_14118_1) or (C_linearis_contig2_4729_1) or (C_linearis_contig72_14921_1) or (C_linearis_contig3_7908_1) or (C_linearis_contig68_14118_1) or (C_linearis_contig68_14116_1).
Subsystem: D-mannose degradation I

- α-D-mannose 1-phosphate <=> D-mannopyranose 6-phosphate in the cytosol. D-Mannose 6-phosphate 1,6-phosphomutase, encoded by (C_linearis_contig50_11820_1) or (C_linearis_contig18_4211_1).
- D-mannopyranose 6-phosphate <=> β-D-fructofuranose 6-phosphate in the cytosol. D-mannose-6-phosphate aldose-ketose-isomerase, encoded by (C_linearis_contig72_14880_1) or (C_linearis_contig3_7908_1 and C_linearis_contig72_14921_1 and C_linearis_contig68_14116_1 and C_linearis_contig68_14118_1) or (C_linearis_contig2_4729_1) or (C_linearis_contig72_14921_1) or (C_linearis_contig3_7908_1) or (C_linearis_contig68_14118_1) or (C_linearis_contig68_14116_1).
Subsystem: beta-1,4-D-mannosyl-N-acetyl-D-glucosamine degradation

- D-mannopyranose 6-phosphate <=> β-D-fructofuranose 6-phosphate in the cytosol. D-mannose-6-phosphate aldose-ketose-isomerase, encoded by (C_linearis_contig72_14880_1) or (C_linearis_contig3_7908_1 and C_linearis_contig72_14921_1 and C_linearis_contig68_14116_1 and C_linearis_contig68_14118_1) or (C_linearis_contig2_4729_1) or (C_linearis_contig72_14921_1) or (C_linearis_contig3_7908_1) or (C_linearis_contig68_14118_1) or (C_linearis_contig68_14116_1).
Subsystem: mannitol degradation II

- D-mannopyranose 6-phosphate <=> β-D-fructofuranose 6-phosphate in the cytosol. D-mannose-6-phosphate aldose-ketose-isomerase, encoded by (C_linearis_contig72_14880_1) or (C_linearis_contig3_7908_1 and C_linearis_contig72_14921_1 and C_linearis_contig68_14116_1 and C_linearis_contig68_14118_1) or (C_linearis_contig2_4729_1) or (C_linearis_contig72_14921_1) or (C_linearis_contig3_7908_1) or (C_linearis_contig68_14118_1) or (C_linearis_contig68_14116_1).
Subsystem: mannitol biosynthesis

- D-mannopyranose 6-phosphate <=> β-D-fructofuranose 6-phosphate in the cytosol. D-mannose-6-phosphate aldose-ketose-isomerase, encoded by (C_linearis_contig72_14880_1) or (C_linearis_contig3_7908_1 and C_linearis_contig72_14921_1 and C_linearis_contig68_14116_1 and C_linearis_contig68_14118_1) or (C_linearis_contig2_4729_1) or (C_linearis_contig72_14921_1) or (C_linearis_contig3_7908_1) or (C_linearis_contig68_14118_1) or (C_linearis_contig68_14116_1).
Subsystem: PWY3O-1743

- D-mannopyranose 6-phosphate <=> β-D-fructofuranose 6-phosphate in the cytosol. D-mannose-6-phosphate aldose-ketose-isomerase, encoded by (C_linearis_contig72_14880_1) or (C_linearis_contig3_7908_1 and C_linearis_contig72_14921_1 and C_linearis_contig68_14116_1 and C_linearis_contig68_14118_1) or (C_linearis_contig2_4729_1) or (C_linearis_contig72_14921_1) or (C_linearis_contig3_7908_1) or (C_linearis_contig68_14118_1) or (C_linearis_contig68_14116_1).
- α-D-glucose 6-phosphate <=> β-D-fructofuranose 6-phosphate in the cytosol. beta-D-Glucose 6-phosphate ketol-isomerase, encoded by (C_linearis_contig20_5061_1) or (C_linearis_contig2_4957_1) or (C_linearis_contig38_9451_1) or (C_linearis_contig38_9451_1 and C_linearis_contig20_5061_1) or (C_linearis_contig2_4729_1).
Subsystem: 1,5-anhydrofructose degradation

- a reduced thioredoxin + 2-oxo-3-sulfanylpropanoate => pyruvate + hydrogen sulfide + an oxidized thioredoxin in the cytosol. 3-mercaptopyruvate:cyanide sulfurtransferase, encoded by (C_linearis_contig10_639_1) or (C_linearis_contig11_1152_1) or (C_linearis_contig3_7958_1) or (C_linearis_contig19_4437_1).
Subsystem: L-cysteine degradation III

- Hg2+ + NADPH => Hg0 + NADP+ + H+ in the cytosol. Hg:NADP+ oxidoreductase, encoded by C_linearis_contig101_710_1.
Subsystem: phenylmercury acetate degradation

- (R)-methylmalonyl-CoA <=> succinyl-CoA in the cytosol. (R)-2-Methyl-3-oxopropanoyl-CoA CoA-carbonylmutase, encoded by (C_linearis_contig10_524_1) or (C_linearis_contig53_12200_1) or (C_linearis_contig37_9266_1) or (C_linearis_contig20_5261_1) or (C_linearis_contig17_4042_1) or (C_linearis_contig60_13231_1) or (C_linearis_contig13_2322_1) or (C_linearis_contig66_13921_1) or (C_linearis_contig22_5686_1).
Subsystem: conversion of succinate to propanoate

- (R)-methylmalonyl-CoA <=> succinyl-CoA in the cytosol. (R)-2-Methyl-3-oxopropanoyl-CoA CoA-carbonylmutase, encoded by (C_linearis_contig10_524_1) or (C_linearis_contig53_12200_1) or (C_linearis_contig37_9266_1) or (C_linearis_contig20_5261_1) or (C_linearis_contig17_4042_1) or (C_linearis_contig60_13231_1) or (C_linearis_contig13_2322_1) or (C_linearis_contig66_13921_1) or (C_linearis_contig22_5686_1).
- ATP + propanoyl-CoA + hydrogencarbonate <=> H+ + (S)-methylmalonyl-CoA + phosphate + ADP in the cytosol. Propanoyl-CoA:carbon-dioxide ligase (ADP-forming), encoded by (C_linearis_contig10_568_1) or (C_linearis_contig24_6100_1) or (C_linearis_contig57_12663_1) or (C_linearis_contig88_16375_1) or (C_linearis_contig70_14732_1) or (C_linearis_contig44_10850_1) or (C_linearis_contig41_10248_1) or (C_linearis_contig27_6856_1 and C_linearis_contig88_16375_1).
Subsystem: propanoyl CoA degradation I

- S-methyl-5'-thioadenosine + H2O => 5-(methylsulfanyl)-D-ribose + adenine in the cytosol. Methylthioadenosine methylthioribohydrolase, encoded by C_linearis_contig1_252_1.
Subsystem: S-methyl-5'-thioadenosine degradation IV

- S-methyl-L-methionine + L-homocysteine => H+ + 2 L-methionine in the cytosol. Homocysteine Methyltransferase, encoded by (C_linearis_contig69_14266_1) or (C_linearis_contig97_17079_1) or (C_linearis_contig31_8257_1 and C_linearis_contig23_5993_1) or (C_linearis_contig23_5993_1) or (C_linearis_contig31_8257_1) or (C_linearis_contig23_5992_1).
Subsystem: S-methyl-L-methionine cycle

- a diphospho-5'-ribonucleotide-[mRNA] + GTP + H+ => a 5'-(5'-triphosphoguanosine)-(nucleotide)-[mRNA] + diphosphate in the cytosol. GTP:mRNA guanylyltransferase, encoded by (C_linearis_contig8_15655_1) or (C_linearis_contig51_12002_1).
- S-adenosyl-L-methionine + a 5'-(5'-triphosphoguanosine)-(nucleotide)-[mRNA] => S-adenosyl-L-homocysteine + a 5'-(N7-methyl 5'-triphosphoguanosine)-(ribonucleotide)-[mRNA] in the cytosol. S-adenosyl-L-methionine:mRNA (guanine-7-N-)-methyltransferase, encoded by (C_linearis_contig157_3498_1) or (C_linearis_contig87_16325_1) or (C_linearis_contig107_1024_1).
Subsystem: mRNA capping I

- D-glucopyranose 6-phosphate => 1D-myo-inositol 3-monophosphate in the cytosol. 1D-myo-inositol-3-phosphate lyase (isomerizing), encoded by (C_linearis_contig28_7004_1) or (C_linearis_contig4_9877_1).
Subsystem: di-myo-inositol phosphate biosynthesis

- D-glucopyranose 6-phosphate => 1D-myo-inositol 3-monophosphate in the cytosol. 1D-myo-inositol-3-phosphate lyase (isomerizing), encoded by (C_linearis_contig28_7004_1) or (C_linearis_contig4_9877_1).
- a 1-phosphatidyl-1D-myo-inositol 3-phosphate + H2O => a 1-phosphatidyl-1D-myo-inositol + phosphate in the cytosol. phosphatidylinositol-3-phosphatase, encoded by (C_linearis_contig31_8246_1) or (C_linearis_contig20_5087_1) or (C_linearis_contig20_5070_1) or (C_linearis_contig21_5450_1) or (C_linearis_contig30_8200_1) or (C_linearis_contig61_13451_1) or (C_linearis_contig12_1983_1) or (C_linearis_contig79_15385_1) or (C_linearis_contig72_14880_1) or (C_linearis_contig61_13382_1) or (C_linearis_contig20_5133_1) or (C_linearis_contig25_6514_1) or (C_linearis_contig20_5067_1) or (C_linearis_contig33_8641_1) or (C_linearis_contig97_17105_1) or (C_linearis_contig96_17028_1).
Subsystem: phosphatidylinositol biosynthesis I (bacteria)

- D-glucopyranose 6-phosphate => 1D-myo-inositol 3-monophosphate in the cytosol. 1D-myo-inositol-3-phosphate lyase (isomerizing), encoded by (C_linearis_contig28_7004_1) or (C_linearis_contig4_9877_1).
Subsystem: mycothiol biosynthesis

- D-glucopyranose 6-phosphate => 1D-myo-inositol 3-monophosphate in the cytosol. 1D-myo-inositol-3-phosphate lyase (isomerizing), encoded by (C_linearis_contig28_7004_1) or (C_linearis_contig4_9877_1).
- 1D-myo-inositol 3-monophosphate + H2O => myo-inositol + phosphate in the cytosol. 1D-myo-Inositol 3-phosphate phosphahydrolase, encoded by (C_linearis_contig24_6114_1) or (C_linearis_contig3_7527_1) or (C_linearis_contig38_9514_1) or (C_linearis_contig59_12871_1) or (C_linearis_contig29_7360_1) or (C_linearis_contig59_12871_1 and C_linearis_contig29_7360_1) or (C_linearis_contig68_14168_1) or (C_linearis_contig51_11919_1) or (C_linearis_contig79_15435_1).
Subsystem: myo-inositol biosynthesis

- myo-inositol + NAD+ <=> scyllo-inosose + NADH + H+ in the cytosol. myo-Inositol:NAD+ 2-oxidoreductase, encoded by (C_linearis_contig1_419_1) or (C_linearis_contig100_685_1) or (C_linearis_contig17_3994_1) or (C_linearis_contig17_3994_1 and C_linearis_contig100_685_1) or (C_linearis_contig65_13771_1 and C_linearis_contig13_2399_1).
- 1D-chiro-inositol + NAD+ <=> 1-keto-D-chiro-inositol + NADH + H+ in the cytosol. 1D-chiro-inositol:NAD+ oxidoreductase, encoded by (C_linearis_contig100_685_1) or (C_linearis_contig1_419_1) or (C_linearis_contig17_3994_1 and C_linearis_contig100_685_1).
Subsystem: myo-, chiro- and scyllo-inositol degradation

- myo-inositol + NAD+ <=> scyllo-inosose + NADH + H+ in the cytosol. myo-Inositol:NAD+ 2-oxidoreductase, encoded by (C_linearis_contig1_419_1) or (C_linearis_contig100_685_1) or (C_linearis_contig17_3994_1) or (C_linearis_contig17_3994_1 and C_linearis_contig100_685_1) or (C_linearis_contig65_13771_1 and C_linearis_contig13_2399_1).
Subsystem: myo-inositol degradation II

- myo-inositol + NAD+ <=> scyllo-inosose + NADH + H+ in the cytosol. myo-Inositol:NAD+ 2-oxidoreductase, encoded by (C_linearis_contig1_419_1) or (C_linearis_contig100_685_1) or (C_linearis_contig17_3994_1) or (C_linearis_contig17_3994_1 and C_linearis_contig100_685_1) or (C_linearis_contig65_13771_1 and C_linearis_contig13_2399_1).
- α-D-glucopyranose 1-phosphate <=> D-glucopyranose 6-phosphate in the cytosol. alpha-D-Glucose 1-phosphate 1,6-phosphomutase, encoded by (C_linearis_contig50_11820_1) or (C_linearis_contig27_6724_1) or (C_linearis_contig24_6169_1) or (C_linearis_contig11_1223_1) or (C_linearis_contig2_4729_1).
Subsystem: streptomycin biosynthesis

- myo-inositol + NAD+ <=> scyllo-inosose + NADH + H+ in the cytosol. myo-Inositol:NAD+ 2-oxidoreductase, encoded by (C_linearis_contig1_419_1) or (C_linearis_contig100_685_1) or (C_linearis_contig17_3994_1) or (C_linearis_contig17_3994_1 and C_linearis_contig100_685_1) or (C_linearis_contig65_13771_1 and C_linearis_contig13_2399_1).
- 3-oxopropanoate + CoA + NAD+ => acetyl-CoA + CO2 + NADH in the cytosol. 3-Oxopropanoate:NAD+ oxidoreductase (decarboxylating,, encoded by (C_linearis_contig59_12844_1) or (C_linearis_contig73_14931_1) or (C_linearis_contig22_5572_1) or (C_linearis_contig35_8947_1 and C_linearis_contig8_15585_1 and C_linearis_contig58_12805_1 and C_linearis_contig12_2008_1).
Subsystem: myo-inositol degradation I

- NAD+ + ATP => H+ + NADP+ + ADP in the cytosol. ATP:NAD+ 2'-phosphotransferase, encoded by (C_linearis_contig18_4329_1) or (C_linearis_contig3_7511_1) or (C_linearis_contig17_3977_1) or (C_linearis_contig11_1338_1 and C_linearis_contig11_1340_1) or (C_linearis_contig47_11166_1) or (C_linearis_contig65_13791_1) or (C_linearis_contig37_9361_1) or (C_linearis_contig3_7965_1) or (C_linearis_contig34_8838_1).
- NADPH [cytosol] + NAD+ [cytosol] + H+ [cytosol] <=> NADP+ [cytosol] + NADH [cytosol] + H+ [extracellular]. TRANS-RXN0-277.cp, encoded by (C_linearis_contig75_15085_1) or (C_linearis_contig86_16204_1).
Subsystem: NAD phosphorylation and dephosphorylation

- NAD+ + ATP => H+ + NADP+ + ADP in the cytosol. ATP:NAD+ 2'-phosphotransferase, encoded by (C_linearis_contig18_4329_1) or (C_linearis_contig3_7511_1) or (C_linearis_contig17_3977_1) or (C_linearis_contig11_1338_1 and C_linearis_contig11_1340_1) or (C_linearis_contig47_11166_1) or (C_linearis_contig65_13791_1) or (C_linearis_contig37_9361_1) or (C_linearis_contig3_7965_1) or (C_linearis_contig34_8838_1).
Subsystem: PWY-8148

- NAD+ + ATP => H+ + NADP+ + ADP in the cytosol. ATP:NAD+ 2'-phosphotransferase, encoded by (C_linearis_contig18_4329_1) or (C_linearis_contig3_7511_1) or (C_linearis_contig17_3977_1) or (C_linearis_contig11_1338_1 and C_linearis_contig11_1340_1) or (C_linearis_contig47_11166_1) or (C_linearis_contig65_13791_1) or (C_linearis_contig37_9361_1) or (C_linearis_contig3_7965_1) or (C_linearis_contig34_8838_1).
- NADPH [cytosol] + NAD+ [cytosol] + H+ [cytosol] <=> NADP+ [cytosol] + NADH [cytosol] + H+ [extracellular]. TRANS-RXN0-277.cp, encoded by (C_linearis_contig75_15085_1) or (C_linearis_contig86_16204_1).
Subsystem: NAD phosphorylation and transhydrogenation

- NADH [cytosol] + a ubiquinone [cytosol] + 5 H+ [cytosol] <=> 4 H+ [extracellular] + NAD+ [cytosol] + a ubiquinol [cytosol]. NADH dehydrogenase (ubiquinone), encoded by (C_linearis_contig92_16879_1) or (C_linearis_contig23_5891_1) or (C_linearis_contig18_4279_1) or (C_linearis_contig13_2425_1) or (C_linearis_contig2_4942_1) or (C_linearis_contig175_4113_1 and C_linearis_contig181_4381_1) or (C_linearis_contig1_306_1) or (C_linearis_contig72_14895_1) or (C_linearis_contig28_7096_1) or (C_linearis_contig72_14878_1) or (C_linearis_contig181_4384_1) or (C_linearis_contig24_6110_1) or (C_linearis_contig175_4123_1) or (C_linearis_contig203_5268_1) or (C_linearis_contig10_511_1) or (C_linearis_contig16_3705_1) or (C_linearis_contig29_7330_1) or (C_linearis_contig181_4386_1) or (C_linearis_contig74_15020_1) or (C_linearis_contig22_5599_1) or (C_linearis_contig175_4111_1) or (C_linearis_contig203_5273_1) or (C_linearis_contig17_3976_1) or (C_linearis_contig29_7478_1) or (C_linearis_contig5_11624_1) or (C_linearis_contig77_15254_1) or (C_linearis_contig1_400_1) or (C_linearis_contig2_4965_1) or (C_linearis_contig86_16200_1) or (C_linearis_contig203_5275_1) or (C_linearis_contig181_4385_1) or (C_linearis_contig120_2018_1) or (C_linearis_contig117_1707_1) or (C_linearis_contig18_4279_1 and C_linearis_contig24_6110_1 and C_linearis_contig112_1512_1) or (C_linearis_contig112_1512_1) or (C_linearis_contig175_4111_1 and C_linearis_contig181_4393_1 and C_linearis_contig203_5270_1) or (C_linearis_contig181_4384_1 and C_linearis_contig203_5268_1) or (C_linearis_contig203_5273_1 and C_linearis_contig175_4123_1) or (C_linearis_contig203_5275_1 and C_linearis_contig181_4385_1) or (C_linearis_contig175_4111_1 and C_linearis_contig181_4393_1) or (C_linearis_contig80_15852_1) or (C_linearis_contig43_10723_1) or (C_linearis_contig181_4393_1) or (C_linearis_contig42_10503_1) or (C_linearis_contig85_16144_1) or (C_linearis_contig20_5033_1) or (C_linearis_contig52_12153_1) or (C_linearis_contig99_17159_1).
Subsystem: NADH to cytochrome bo oxidase electron transfer I

- NADH [cytosol] + a ubiquinone [cytosol] + 5 H+ [cytosol] <=> 4 H+ [extracellular] + NAD+ [cytosol] + a ubiquinol [cytosol]. NADH dehydrogenase (ubiquinone), encoded by (C_linearis_contig92_16879_1) or (C_linearis_contig23_5891_1) or (C_linearis_contig18_4279_1) or (C_linearis_contig13_2425_1) or (C_linearis_contig2_4942_1) or (C_linearis_contig175_4113_1 and C_linearis_contig181_4381_1) or (C_linearis_contig1_306_1) or (C_linearis_contig72_14895_1) or (C_linearis_contig28_7096_1) or (C_linearis_contig72_14878_1) or (C_linearis_contig181_4384_1) or (C_linearis_contig24_6110_1) or (C_linearis_contig175_4123_1) or (C_linearis_contig203_5268_1) or (C_linearis_contig10_511_1) or (C_linearis_contig16_3705_1) or (C_linearis_contig29_7330_1) or (C_linearis_contig181_4386_1) or (C_linearis_contig74_15020_1) or (C_linearis_contig22_5599_1) or (C_linearis_contig175_4111_1) or (C_linearis_contig203_5273_1) or (C_linearis_contig17_3976_1) or (C_linearis_contig29_7478_1) or (C_linearis_contig5_11624_1) or (C_linearis_contig77_15254_1) or (C_linearis_contig1_400_1) or (C_linearis_contig2_4965_1) or (C_linearis_contig86_16200_1) or (C_linearis_contig203_5275_1) or (C_linearis_contig181_4385_1) or (C_linearis_contig120_2018_1) or (C_linearis_contig117_1707_1) or (C_linearis_contig18_4279_1 and C_linearis_contig24_6110_1 and C_linearis_contig112_1512_1) or (C_linearis_contig112_1512_1) or (C_linearis_contig175_4111_1 and C_linearis_contig181_4393_1 and C_linearis_contig203_5270_1) or (C_linearis_contig181_4384_1 and C_linearis_contig203_5268_1) or (C_linearis_contig203_5273_1 and C_linearis_contig175_4123_1) or (C_linearis_contig203_5275_1 and C_linearis_contig181_4385_1) or (C_linearis_contig175_4111_1 and C_linearis_contig181_4393_1) or (C_linearis_contig80_15852_1) or (C_linearis_contig43_10723_1) or (C_linearis_contig181_4393_1) or (C_linearis_contig42_10503_1) or (C_linearis_contig85_16144_1) or (C_linearis_contig20_5033_1) or (C_linearis_contig52_12153_1) or (C_linearis_contig99_17159_1).
Subsystem: NADH to cytochrome bd oxidase electron transfer I

- NADH + menadione + H+ => NAD+ + menadiol in the cytosol. NADH dehydrogenase (quinone), encoded by (C_linearis_contig23_5891_1) or (C_linearis_contig16_3705_1) or (C_linearis_contig2_4942_1) or (C_linearis_contig13_2425_1) or (C_linearis_contig72_14895_1) or (C_linearis_contig1_400_1) or (C_linearis_contig22_5599_1) or (C_linearis_contig29_7478_1) or (C_linearis_contig112_1512_1) or (C_linearis_contig1_306_1) or (C_linearis_contig18_4279_1) or (C_linearis_contig181_4384_1 and C_linearis_contig203_5268_1) or (C_linearis_contig175_4113_1 and C_linearis_contig181_4381_1) or (C_linearis_contig86_16200_1) or (C_linearis_contig120_2018_1).
Subsystem: menaquinol-4 biosynthesis II

- N-Acetyl-D-mannosamine + ATP => H+ + N-acetyl-D-mannosamine 6-phosphate + ADP in the cytosol. ATP:N-acyl-D-mannosamine 6-phosphotransferase, encoded by C_linearis_contig31_8333_1.
- UDP-N-acetyl-α-D-glucosamine + H2O => H+ + N-acetyl-α-D-mannosamine + UDP in the cytosol. RXN-9987, encoded by C_linearis_contig31_8333_1.
Subsystem: CMP-N-acetylneuraminate biosynthesis I (eukaryotes)

- N-Acetyl-D-mannosamine + ATP => H+ + N-acetyl-D-mannosamine 6-phosphate + ADP in the cytosol. ATP:N-acyl-D-mannosamine 6-phosphotransferase, encoded by C_linearis_contig31_8333_1.
Subsystem: N-acetylneuraminate and N-acetylmannosamine degradation I

- (E)-4-coumaroyl-CoA + 3 H+ + 3 malonyl-CoA => naringenin chalcone + 3 CO2 + 4 CoA in the cytosol. rxn01178, encoded by (C_linearis_contig29_7309_1) or (C_linearis_contig7_14564_1) or (C_linearis_contig7_14564_1 and C_linearis_contig29_7309_1).
Subsystem: aromatic polyketides biosynthesis

- H+ + nitrate + NADPH => nitrite + H2O + NADP+ in the cytosol. NADPH:nitrate oxidoreductase, encoded by (C_linearis_contig56_12578_1) or (C_linearis_contig24_6076_1) or (C_linearis_contig71_14753_1).
- nitrite + 3 NAD(P)H + 5 H+ => ammonium + 3 NAD(P)+ + 2 H2O in the cytosol. ammonium-hydroxide:NADP+ oxidoreductase, encoded by (C_linearis_contig32_8450_1) or (C_linearis_contig100_684_1) or (C_linearis_contig82_16007_1) or (C_linearis_contig61_13453_1) or (C_linearis_contig73_14961_1) or (C_linearis_contig76_15156_1).
Subsystem: nitrate reduction V (assimilatory)

- nitrite + a reduced c-type cytochrome + 2 H+ => nitric oxide + H2O + an oxidized c-type cytochrome in the cytosol. nitrite reductase (NO-forming), encoded by (C_linearis_contig5_11443_1) or (C_linearis_contig27_6828_1) or (C_linearis_contig27_6829_1).
Subsystem: nitrifier denitrification

- nitrite + a reduced c-type cytochrome + 2 H+ => nitric oxide + H2O + an oxidized c-type cytochrome in the cytosol. nitrite reductase (NO-forming), encoded by (C_linearis_contig5_11443_1) or (C_linearis_contig27_6828_1) or (C_linearis_contig27_6829_1).
Subsystem: ammonia oxidation II (anaerobic)

- nitrite + a reduced c-type cytochrome + 2 H+ => nitric oxide + H2O + an oxidized c-type cytochrome in the cytosol. nitrite reductase (NO-forming), encoded by (C_linearis_contig5_11443_1) or (C_linearis_contig27_6828_1) or (C_linearis_contig27_6829_1).
Subsystem: nitrate reduction VII (denitrification)

- nitrite + a reduced c-type cytochrome + 2 H+ => nitric oxide + H2O + an oxidized c-type cytochrome in the cytosol. nitrite reductase (NO-forming), encoded by (C_linearis_contig5_11443_1) or (C_linearis_contig27_6828_1) or (C_linearis_contig27_6829_1).
Subsystem: nitrite-dependent anaerobic methane oxidation

- ATP + 4-amino-2-methyl-5-pyrimidinemethanol => H+ + ADP + 4-amino-2-methyl-5-(phosphooxymethyl)pyrimidine in the cytosol. ATP:4-amino-5-hydroxymethyl-2-methylpyrimidine 5-phosphotransferase, encoded by (C_linearis_contig28_7070_1) or (C_linearis_contig87_16318_1) or (C_linearis_contig134_2654_1).
- 4-amino-2-methyl-5-(phosphooxymethyl)pyrimidine + ATP => 4-amino-2-methyl-5-(diphosphooxymethyl)pyrimidine + ADP in the cytosol. ATP:4-amino-2-methyl-5-phosphomethylpyrimidine phosphotransferase, encoded by (C_linearis_contig28_7070_1) or (C_linearis_contig87_16318_1) or (C_linearis_contig134_2654_1).
Subsystem: hydroxymethylpyrimidine salvage

- L-ornithine + carbamoyl phosphate <=> H+ + L-citrulline + phosphate in the cytosol. Carbamoyl-phosphate:L-ornithine carbamoyltransferase, encoded by (C_linearis_contig5_11637_1) or (C_linearis_contig1_168_1).
- carbamate + 2 H+ => CO2 + ammonium in the cytosol. cyanase, no gene assigned.
Subsystem: L-citrulline degradation

- L-ornithine + carbamoyl phosphate <=> H+ + L-citrulline + phosphate in the cytosol. Carbamoyl-phosphate:L-ornithine carbamoyltransferase, encoded by (C_linearis_contig5_11637_1) or (C_linearis_contig1_168_1).
Subsystem: L-ornithine degradation II (Stickland reaction)

- H+ + L-ornithine => CO2 + putrescine in the cytosol. L-Ornithine carboxy-lyase, encoded by (C_linearis_contig10_587_1 and C_linearis_contig3_7988_1) or (C_linearis_contig97_17081_1) or (C_linearis_contig10_587_1) or (C_linearis_contig33_8641_1) or (C_linearis_contig3_7988_1) or (C_linearis_contig97_17084_1) or (C_linearis_contig30_8167_1).
- 4-aminobutanal <=> 1-pyrroline + H2O in the cytosol. rxn05118, no gene assigned.
Subsystem: superpathway of ornithine degradation

- L-ornithine => L-proline + ammonium in the cytosol. L-Ornithine ammonia-lyase(cyclizing), encoded by C_linearis_contig17_3898_1.
Subsystem: L-proline biosynthesis II (from arginine)

- L-ornithine => L-proline + ammonium in the cytosol. L-Ornithine ammonia-lyase(cyclizing), encoded by C_linearis_contig17_3898_1.
Subsystem: L-ornithine degradation I (L-proline biosynthesis)

- chorismate + L-glutamine => 4-amino-4-deoxychorismate + L-glutamate in the cytosol. chorismate:L-glutamine aminotransferase, encoded by (C_linearis_contig55_12524_1) or (C_linearis_contig114_1582_1).
Subsystem: chloramphenicol biosynthesis

- (R)-pantothenate + ATP => H+ + (R)-4'-phosphopantothenate + ADP in the cytosol. ATP:pantothenate 4'-phosphotransferase, encoded by (C_linearis_contig77_15272_1) or (C_linearis_contig38_9458_1).
Subsystem: phosphopantothenate biosynthesis II

- (R)-pantothenate + ATP => H+ + (R)-4'-phosphopantothenate + ADP in the cytosol. ATP:pantothenate 4'-phosphotransferase, encoded by (C_linearis_contig77_15272_1) or (C_linearis_contig38_9458_1).
Subsystem: superpathway of coenzyme A biosynthesis III (mammals)

- phosphoenolpyruvate + hydrogencarbonate => phosphate + oxaloacetate in the cytosol. phosphoenolpyruvate carboxylase, encoded by (C_linearis_contig23_5968_1) or (C_linearis_contig14_2941_1).
- pyruvate + hydrogencarbonate + ATP => H+ + oxaloacetate + ADP + phosphate in the cytosol. Pyruvate:carbon-dioxide ligase (ADP-forming), encoded by (C_linearis_contig16_3649_1) or (C_linearis_contig8_15712_1).
Subsystem: Methanobacterium thermoautotrophicum biosynthetic metabolism

- phosphoenolpyruvate + hydrogencarbonate => phosphate + oxaloacetate in the cytosol. phosphoenolpyruvate carboxylase, encoded by (C_linearis_contig23_5968_1) or (C_linearis_contig14_2941_1).
- hydrogencarbonate + H+ <=> CO2 + H2O in the cytosol. Carbonic acid hydro-lyase, encoded by (C_linearis_contig16_3641_1) or (C_linearis_contig3_7871_1 and C_linearis_contig3_7878_1) or (C_linearis_contig86_16191_1 and C_linearis_contig37_9236_1) or (C_linearis_contig86_16191_1) or (C_linearis_contig37_9236_1) or (C_linearis_contig3_7878_1) or (C_linearis_contig3_7871_1) or (C_linearis_contig26_6547_1) or (C_linearis_contig23_5795_1).
Subsystem: CO2 fixation into oxaloacetate (anaplerotic)

- α-D-glucose 6-phosphate <=> β-D-fructofuranose 6-phosphate in the cytosol. beta-D-Glucose 6-phosphate ketol-isomerase, encoded by (C_linearis_contig20_5061_1) or (C_linearis_contig2_4957_1) or (C_linearis_contig38_9451_1) or (C_linearis_contig38_9451_1 and C_linearis_contig20_5061_1) or (C_linearis_contig2_4729_1).
Subsystem: D-sorbitol biosynthesis I

- α-D-glucose 6-phosphate <=> β-D-fructofuranose 6-phosphate in the cytosol. beta-D-Glucose 6-phosphate ketol-isomerase, encoded by (C_linearis_contig20_5061_1) or (C_linearis_contig2_4957_1) or (C_linearis_contig38_9451_1) or (C_linearis_contig38_9451_1 and C_linearis_contig20_5061_1) or (C_linearis_contig2_4729_1).
Subsystem: sucrose biosynthesis III

- 3-phospho-D-glycerate + NAD+ <=> H+ + 3-phosphooxypyruvate + NADH in the cytosol. 3-Phospho-D-glycerate:NAD+ 2-oxidoreductase, encoded by (C_linearis_contig62_13465_1 and C_linearis_contig101_742_1) or (C_linearis_contig113_1569_1) or (C_linearis_contig62_13465_1) or (C_linearis_contig101_742_1).
- O-phospho-L-serine + 2-oxoglutarate <=> L-glutamate + 3-phosphooxypyruvate in the cytosol. 3-Phosphoserine:2-oxoglutarate aminotransferase, encoded by (C_linearis_contig34_8744_1) or (C_linearis_contig113_1569_1).
Subsystem: L-cysteine biosynthesis IX (Trichomonas vaginalis)

- a CDP-diacylglycerol + sn-glycerol 3-phosphate => CMP + a phosphatidylglycerophosphate + H+ in the cytosol. 3-phosphatidyl-1'-glycerol-3'-phosphate synthase, encoded by C_linearis_contig62_13524_1.
- a phosphatidylglycerophosphate + H2O => a phosphatidylglycerol + phosphate in the cytosol. PGP phosphatase, encoded by (C_linearis_contig8_15621_1) or (C_linearis_contig77_15254_1) or (C_linearis_contig31_8334_1) or (C_linearis_contig40_10141_1).
Subsystem: phosphatidylglycerol biosynthesis II (non-plastidic)

- a CDP-diacylglycerol + sn-glycerol 3-phosphate => CMP + a phosphatidylglycerophosphate + H+ in the cytosol. 3-phosphatidyl-1'-glycerol-3'-phosphate synthase, encoded by C_linearis_contig62_13524_1.
- a phosphatidylglycerophosphate + H2O => a phosphatidylglycerol + phosphate in the cytosol. PGP phosphatase, encoded by (C_linearis_contig8_15621_1) or (C_linearis_contig77_15254_1) or (C_linearis_contig31_8334_1) or (C_linearis_contig40_10141_1).
Subsystem: phosphatidylglycerol biosynthesis I (plastidic)

- N-acetyl-D-glucosamine 6-phosphate <=> N-acetyl-α-D-glucosamine 1-phosphate in the cytosol. N-Acetyl-D-glucosamine 1-phosphate 1,6-phosphomutase, encoded by (C_linearis_contig5_11447_1) or (C_linearis_contig24_6169_1) or (C_linearis_contig4_9860_1).
Subsystem: chitin derivatives degradation

- phosphate + acetyl-CoA <=> acetyl phosphate + CoA in the cytosol. Acetyl-CoA:orthophosphate acetyltransferase, encoded by (C_linearis_contig47_11113_1) or (C_linearis_contig67_14006_1).
Subsystem: gallate degradation III (anaerobic)

- phosphate + acetyl-CoA <=> acetyl phosphate + CoA in the cytosol. Acetyl-CoA:orthophosphate acetyltransferase, encoded by (C_linearis_contig47_11113_1) or (C_linearis_contig67_14006_1).
Subsystem: acetate and ATP formation from acetyl-CoA I

- phosphate + acetyl-CoA <=> acetyl phosphate + CoA in the cytosol. Acetyl-CoA:orthophosphate acetyltransferase, encoded by (C_linearis_contig47_11113_1) or (C_linearis_contig67_14006_1).
Subsystem: pyruvate fermentation to acetate IV

- pyruvate + NAD+ + CoA => acetyl-CoA + CO2 + NADH in the cytosol. pyruvate dehydrogenase (NAD+), encoded by (C_linearis_contig54_12359_1) or (C_linearis_contig17_3895_1) or (C_linearis_contig5_11506_1) or (C_linearis_contig27_6759_1) or (C_linearis_contig56_12562_1).
- phosphate + acetyl-CoA <=> acetyl phosphate + CoA in the cytosol. Acetyl-CoA:orthophosphate acetyltransferase, encoded by (C_linearis_contig47_11113_1) or (C_linearis_contig67_14006_1).
Subsystem: pyruvate fermentation to acetate II

- phosphate + acetyl-CoA <=> acetyl phosphate + CoA in the cytosol. Acetyl-CoA:orthophosphate acetyltransferase, encoded by (C_linearis_contig47_11113_1) or (C_linearis_contig67_14006_1).
Subsystem: sulfolactate degradation II

- phosphate + acetyl-CoA <=> acetyl phosphate + CoA in the cytosol. Acetyl-CoA:orthophosphate acetyltransferase, encoded by (C_linearis_contig47_11113_1) or (C_linearis_contig67_14006_1).
Subsystem: methanogenesis from acetate

- phosphate + acetyl-CoA <=> acetyl phosphate + CoA in the cytosol. Acetyl-CoA:orthophosphate acetyltransferase, encoded by (C_linearis_contig47_11113_1) or (C_linearis_contig67_14006_1).
Subsystem: sulfoacetaldehyde degradation I

- UDP-N-acetyl-α-D-muramoyl-L-alanyl-γ-D-glutamyl-meso-2,6-diaminopimeloyl-D-alanyl-D-alanine + di-trans,octa-cis-undecaprenyl phosphate => Und-PP-Mur2Ac-L-Ala-γ-D-Glu-DAP-D-Ala-D-Ala + UMP in the cytosol. UDP-N-acetylmuramoyl-L-alanyl-D-glutamyl-meso-2,6-diaminopimelyl-D-alanyl-D-alanine:undecaprenyl-phosphate transferase, encoded by C_linearis_contig2_4947_1.
Subsystem: peptidoglycan biosynthesis I (meso-diaminopimelate containing)

- a CDP-diacylglycerol + L-serine => CMP + a phosphatidylserine + H+ in the cytosol. CDP-diacylglycerol-L-serine O-phosphatidyltransferase, encoded by (C_linearis_contig112_1532_1) or (C_linearis_contig13_2387_1).
- a phosphatidylserine + H+ => a phosphatidylethanolamine + CO2 in the cytosol. PS decarboxylase, encoded by (C_linearis_contig15_3215_1) or (C_linearis_contig18_4230_1) or (C_linearis_contig30_8090_1) or (C_linearis_contig37_9382_1) or (C_linearis_contig20_5070_1).
Subsystem: phosphatidylethanolamine biosynthesis I

- α-D-glucopyranose 1-phosphate <=> D-glucopyranose 6-phosphate in the cytosol. alpha-D-Glucose 1-phosphate 1,6-phosphomutase, encoded by (C_linearis_contig50_11820_1) or (C_linearis_contig27_6724_1) or (C_linearis_contig24_6169_1) or (C_linearis_contig11_1223_1) or (C_linearis_contig2_4729_1).
Subsystem: CDP-6-deoxy-D-gulose biosynthesis

- α-D-glucopyranose 1-phosphate <=> D-glucopyranose 6-phosphate in the cytosol. alpha-D-Glucose 1-phosphate 1,6-phosphomutase, encoded by (C_linearis_contig50_11820_1) or (C_linearis_contig27_6724_1) or (C_linearis_contig24_6169_1) or (C_linearis_contig11_1223_1) or (C_linearis_contig2_4729_1).
Subsystem: starch degradation III

- α-D-glucopyranose 1-phosphate <=> D-glucopyranose 6-phosphate in the cytosol. alpha-D-Glucose 1-phosphate 1,6-phosphomutase, encoded by (C_linearis_contig50_11820_1) or (C_linearis_contig27_6724_1) or (C_linearis_contig24_6169_1) or (C_linearis_contig11_1223_1) or (C_linearis_contig2_4729_1).
Subsystem: glucosylglycerol biosynthesis

- α-D-glucopyranose 1-phosphate <=> D-glucopyranose 6-phosphate in the cytosol. alpha-D-Glucose 1-phosphate 1,6-phosphomutase, encoded by (C_linearis_contig50_11820_1) or (C_linearis_contig27_6724_1) or (C_linearis_contig24_6169_1) or (C_linearis_contig11_1223_1) or (C_linearis_contig2_4729_1).
- a maltodextrin + D-glucopyranose <=> a maltodextrin + maltose in the cytosol. 4-α-glucosyltransferase, encoded by (C_linearis_contig30_8134_1) or (C_linearis_contig30_8136_1) or (C_linearis_contig30_8136_1 and C_linearis_contig30_8134_1).
Subsystem: starch degradation V

- a plastoquinol [cytosol] + 2 an oxidized plastocyanin [cytosol] + 2 H+ [extracellular] => a plastoquinone [cytosol] + 2 a reduced plastocyanin [cytosol] + 4 H+ [cytosol]. Q-cycle, encoded by (C_linearis_contig142_2992_1) or (C_linearis_contig17_4019_1 and C_linearis_contig17_4020_1) or (C_linearis_contig58_12764_1).
Subsystem: cyclic electron flow

- H+ + prephenate <=> 3-phenyl-2-oxopropanoate + H2O + CO2 in the cytosol. Prephenate hydro-lyase (decarboxylating), encoded by (C_linearis_contig7_14528_1) or (C_linearis_contig49_11341_1) or (C_linearis_contig60_13254_1).
Subsystem: L-phenylalanine biosynthesis III (cytosolic, plants)

- prephenate + NAD+ => 3-(4-hydroxyphenyl)pyruvate + CO2 + NADH in the cytosol. prephenate dehydrogenase (NAD+), encoded by C_linearis_contig25_6280_1.
Subsystem: 3-dimethylallyl-4-hydroxybenzoate biosynthesis

- 2 glutathione + an oxidized glutaredoxin => glutathione disulfide + a reduced glutaredoxin in the cytosol. glutaredoxin reductase (glutathione), no gene assigned.
Subsystem: glutathione-glutaredoxin redox reactions

- 2 glutathione + an oxidized glutaredoxin => glutathione disulfide + a reduced glutaredoxin in the cytosol. glutaredoxin reductase (glutathione), no gene assigned.
- L-serine + acetyl-CoA => O-acetyl-L-serine + CoA in the cytosol. serine O-acetyltransferase, encoded by (C_linearis_contig10_621_1) or (C_linearis_contig82_16004_1) or (C_linearis_contig149_3044_1) or (C_linearis_contig13_2474_1) or (C_linearis_contig149_3045_1).
Subsystem: L-cysteine biosynthesis VII (from S-sulfo-L-cysteine)

- propanoyl-CoA + an oxidized electron-transfer flavoprotein + H+ => acryloyl-CoA + a reduced electron-transfer flavoprotein in the cytosol. PROPCOASYN-RXN, encoded by C_linearis_contig18_4350_1.
- 3-hydroxypropanoyl-CoA + H2O => H+ + 3-hydroxypropanoate + CoA in the cytosol. rxn02261, encoded by (C_linearis_contig158_3512_1) or (C_linearis_contig21_5445_1).
Subsystem: beta-alanine biosynthesis II